Organism: Chara braunii
Source: MapMan bin assignment (PLAZA 5.0)

Sensing and signalling (1):
CBR_g28846

MapMan bin: External stimuli response > gravity
Identifier: 26.3
Parent bin: External stimuli response
Child terms with annotated genes: External stimuli response > gravity > sensing and signalling (1)
